# Coenzyme metabolism > iron-sulfur cluster assembly machinery > mitochondrial ISC system > transfer phase > chaperone (HSCB)

Organism: Medicago truncatula
Source: MapMan bin assignment (PLAZA 5.0)

Genes assigned to this bin (1):
- Medtr1g055300

Identifier: 7.11.2.2.6
Parent bin: Coenzyme metabolism > iron-sulfur cluster assembly machinery > mitochondrial ISC system > transfer phase
